Arginine biosynthesis - Methylophaga marina
KEGG pathway mmaf00220
Organism: Methylophaga marina (Prokaryotes > Bacteria > other Gammaproteobacteria > Methylophaga)
Genes are placed on KEGG's reference pathway by orthology. The organism may not use every step.
Class: Metabolism > Amino acid metabolism

[Ornithine biosynthesis, glutamate => ornithine (module M00028, complete in this genome)]
1) L-Glutamate => N-Acetyl-L-glutamate. Acetyl-CoA + L-Glutamate <=> CoA + N-Acetyl-L-glutamate (R00259, EC 2.3.1.1). Catalysed by glutamate N-acetyltransferase / amino-acid N-acetyltransferase: argJ (GCM100_09160); amino-acid N-acetyltransferase: argA (GCM100_18090).
2) N-Acetyl-L-glutamate => N-Acetyl-L-glutamate 5-phosphate. ATP + N-Acetyl-L-glutamate <=> ADP + N-Acetyl-L-glutamate 5-phosphate (R02649, EC 2.7.2.8). Catalysed by acetylglutamate kinase: argB (GCM100_11170).
3) N-Acetyl-L-glutamate 5-phosphate => N-Acetyl-L-glutamate 5-semialdehyde. N-Acetyl-L-glutamate 5-semialdehyde + Orthophosphate + NADP+ <=> N-Acetyl-L-glutamate 5-phosphate + NADPH + H+ (R03443, EC 1.2.1.38). Catalysed by N-acetyl-gamma-glutamyl-phosphate reductase: argC (GCM100_17330).
4) N-Acetyl-L-glutamate 5-semialdehyde => N-Acetylornithine. N-Acetylornithine + 2-Oxoglutarate <=> N-Acetyl-L-glutamate 5-semialdehyde + L-Glutamate (R02283, EC 2.6.1.11). Catalysed by acetylornithine/N-succinyldiaminopimelate aminotransferase: argD1_1 (GCM100_00110), argD1_2 (GCM100_31170).
5) N-Acetylornithine <=> L-Ornithine. N-Acetylornithine + L-Glutamate <=> L-Ornithine + N-Acetyl-L-glutamate (R02282, EC 2.3.1.35). Catalysed by glutamate N-acetyltransferase / amino-acid N-acetyltransferase: argJ.

[Arginine biosynthesis, ornithine => arginine (module M00844, complete in this genome)]
1) Carbamoyl phosphate + L-Ornithine => L-Citrulline. Carbamoyl phosphate + L-Ornithine <=> Orthophosphate + L-Citrulline (R01398, EC 2.1.3.3). Catalysed by ornithine carbamoyltransferase: argF_1 (GCM100_00100), argF_2 (GCM100_31160).
2) L-Citrulline + L-Aspartate => N-(L-Arginino)succinate. ATP + L-Citrulline + L-Aspartate <=> AMP + Diphosphate + N-(L-Arginino)succinate (R01954, EC 6.3.4.5). Catalysed by argininosuccinate synthase: argG (GCM100_28610).
3) N-(L-Arginino)succinate => L-Arginine + Fumarate. N-(L-Arginino)succinate <=> Fumarate + L-Arginine (R01086, EC 4.3.2.1). Catalysed by argininosuccinate lyase: argH (GCM100_16940).

[Ornithine-ammonia cycle (module M00978, partly present)]
1) Ammonia => L-Glutamine. ATP + L-Glutamate + Ammonia <=> ADP + Orthophosphate + L-Glutamine (R00253, EC 6.3.1.2). Catalysed by glutamine synthetase: GCM100_06740, GCM100_18940, GCM100_22020, glnN (GCM100_28190).
2) L-Glutamine => Carbamoyl phosphate. 2 ATP + L-Glutamine + HCO3- + H2O <=> 2 ADP + Orthophosphate + L-Glutamate + Carbamoyl phosphate (R00575, EC 6.3.5.5). Catalysed by carbamoyl-phosphate synthase large subunit: carB (GCM100_23320); carbamoyl-phosphate synthase small subunit: carA (GCM100_23310).
3) Carbamoyl phosphate => L-Citrulline. Reaction R01398 (argF_1, argF_2), as in step 1 of module M00844.
4) L-Citrulline => N-(L-Arginino)succinate. Reaction R01954 (argG), as in step 2 of module M00844.
5) N-(L-Arginino)succinate => L-Arginine. Reaction R01086 (argH), as in step 3 of module M00844.
6) L-Arginine => CO2 + Ammonia. Reaction R13308. No gene is listed for this step.

[Further reactions]
L-Glutamate <=> Ammonia. L-Glutamate + NADP+ + H2O <=> 2-Oxoglutarate + Ammonia + NADPH + H+ (R00248, EC 1.4.1.4). Catalysed by glutamate dehydrogenase (NADP+): gdhA (GCM100_15900).
L-Glutamine => Ammonia. L-Glutamine + H2O <=> L-Glutamate + Ammonia (R00256, EC 6.3.5.5). Catalysed by carbamoyl-phosphate synthase large subunit: carB; carbamoyl-phosphate synthase small subunit: carA.
Urea <=> Urea-1-carboxylate. ATP + Urea + HCO3- <=> ADP + Orthophosphate + Urea-1-carboxylate (R00774, EC 6.3.4.6). Catalysed by urea/guanidine carboxylase: GCM100_03180.
Urea => Ammonia + HCO3-. Urea + 2 H2O <=> HCO3- + 2 Ammonia (R13420, EC 3.5.1.5). Catalysed by urease subunit alpha: ureC2 (GCM100_01890), ureC1 (GCM100_24820); urease subunit beta: ureB (GCM100_01900); urease subunit gamma: ureA (GCM100_01910); urease subunit gamma/beta: ureAB (GCM100_24810).
2-Oxoglutarate => L-Glutamate. L-Aspartate + 2-Oxoglutarate <=> Oxaloacetate + L-Glutamate (R00355, EC 2.6.1.1). Catalysed by aspartate aminotransferase: aatA (GCM100_04990).

[Modules complete in this genome]
Ornithine biosynthesis, glutamate => ornithine (M00028)
Arginine biosynthesis, ornithine => arginine (M00844)
